A KEGG organism pathway
Organism: Catalinimonas niigatensis (Prokaryotes > Bacteria > Bacteroidota > Catalinimonas)
The steps and any description are KEGG's general ones. This genome's genes are matched to them by orthology.
Only part of this genome's gene assignments is listed here.

Reactions
  Malonyl-[acp] methyl ester => 3-Ketoglutaryl-[acp] methyl ester. Malonyl-[acp] methyl ester + Malonyl-[acyl-carrier protein] <=> 3-Ketoglutaryl-[acp] methyl ester + CO2 + Acyl-carrier protein (R10115, EC 2.3.1.179). Catalysed by 3-oxoacyl-[acyl-carrier-protein] synthase II: fabF (PZB72_26490).
  Glutaryl-[acp] methyl ester => 3-Ketopimeloyl-[acp] methyl ester. Glutaryl-[acp] methyl ester + Malonyl-[acyl-carrier protein] <=> 3-Ketopimeloyl-[acp] methyl ester + CO2 + Acyl-carrier protein (R10119, EC 2.3.1.179). Catalysed by 3-oxoacyl-[acyl-carrier-protein] synthase II: fabF.

The pathway described above: Biotin metabolism - Catalinimonas niigatensis
KEGG pathway cnq00780
Class: Metabolism > Metabolism of cofactors and vitamins

Biotin (vitamin H or vitamin B7) is the essential cofactor of biotin-dependent carboxylases, such as pyruvate carboxylase and acetyl-CoA carboxylase. Mammals cannot synthesize biotin, while in bacteria, fungi, and plants it is synthesized from pimelate thioester through different pathways. In E. coli and many organisms, pimelate thioester is derived from malonyl-ACP. The pathway starts with the methylation to malonyl-ACP methyl ester, followed by the fatty acid chain elongation cycle to form pimeloyl-ACP methyl ester, which is then demethylated to form pimeloyl-ACP. Pimeloyl-ACP is converted to biotin through the final four steps in the biotin bicyclic ring assembly, which are conserved among biotin-producing organisms. In B. subtilis, biotin is derived from pimeloyl-ACP formed by oxidative cleavage of long-chain acyl-ACPs. Some bacteria synthesize biotin from pimeloyl-CoA derived from pimelate. Biotin is covalently attached to biotin-dependent carboxylase by biotin protein ligase, also known as holocarboxylase synthase in mammals, to form an active holocarboxylase. After degradation of the biotinylated carboxylase into biocytin, it is further degraded by biotinidase to release free biotin, which is recycled in holocarboxylase synthesis. Biotin is catabolized by beta-oxidation of the valeric acid side chain or oxidation of sulfur in the heterocyclic ring.
